Organism: Rhodobacter aestuarii. Proteins placed by automatic annotation (unreviewed entries).

Sub-pathway: CO(2) and NH(3) from urea (urease route)
Step 1 of 1: urease (EC 3.5.1.5). Genes: ureA (SAMN05421580_103205, A0A1N7L2U5), ureB (SAMN05421580_103204, A0A1N7L303), ureC (SAMN05421580_103203, A0A1N7L3A5)
  urea + 2 H2O + H(+) = hydrogencarbonate + 2 NH4(+) [RHEA:20557]

Pathway: urea degradation (nitrogen metabolism) in Rhodobacter aestuarii.
